L-histidine biosynthesis in Corynebacterium auriscanis

Class: Amino-acid biosynthesis. Proteins placed by automatic annotation (unreviewed entries).

Sub-pathway: L-histidine from 5-phospho-alpha-D-ribose 1-diphosphate
Step 1 of 9: ATP phosphoribosyltransferase (EC 2.4.2.17). Genes: hisG (MA47_00075, A0A0A2DNG5)
  1-(5-phospho-beta-D-ribosyl)-ATP + diphosphate = 5-phospho-alpha-D-ribose 1-diphosphate + ATP [RHEA:18473]
Step 2 of 9: phosphoribosyl-ATP diphosphatase (EC 3.6.1.31). Genes: hisE (MA47_00070, A0A0A2DR59)
  1-(5-phospho-beta-D-ribosyl)-ATP + H2O = 1-(5-phospho-beta-D-ribosyl)-5'-AMP + diphosphate + H(+) [RHEA:22828]
Step 3 of 9: phosphoribosyl-AMP cyclohydrolase (EC 3.5.4.19); phosphoribosyl-ATP diphosphatase (EC 3.6.1.31). Genes: hisI (MA47_03240, A0A0A2DIX9)
  1-(5-phospho-beta-D-ribosyl)-5'-AMP + H2O = 1-(5-phospho-beta-D-ribosyl)-5-[(5-phospho-beta-D-ribosylamino)methylideneamino]imidazole-4-carboxamide [RHEA:20049]
  1-(5-phospho-beta-D-ribosyl)-ATP + H2O = 1-(5-phospho-beta-D-ribosyl)-5'-AMP + diphosphate + H(+) [RHEA:22828]
Step 4 of 9: 1-(5-phosphoribosyl)-5-[(5-phosphoribosylamino)methylideneamino]imidazole-4-carboxamide isomerase (EC 5.3.1.16). Genes: hisA (MA47_03255, A0A0A2DJ06)
  1-(5-phospho-beta-D-ribosyl)-5-[(5-phospho-beta-D-ribosylamino)methylideneamino]imidazole-4-carboxamide = 5-[(5-phospho-1-deoxy-D-ribulos-1-ylimino)methylamino]-1-(5-phospho-beta-D-ribosyl)imidazole-4-carboxamide [RHEA:15469]
Step 5 of 9: imidazole glycerol-phosphate synthase (EC 4.3.2.10). Genes: hisF (MA47_03245, A0A0A2DQL2)
  5-[(5-phospho-1-deoxy-D-ribulos-1-ylimino)methylamino]-1-(5-phospho-beta-D-ribosyl)imidazole-4-carboxamide + L-glutamine = D-erythro-1-(imidazol-4-yl)glycerol 3-phosphate + 5-amino-1-(5-phospho-beta-D-ribosyl)imidazole-4-carboxamide + L-glutamate + H(+) [RHEA:24793]
Step 5 of 9: imidazole glycerol-phosphate synthase (EC 4.3.2.10); glutaminase (EC 3.5.1.2). Genes: hisH (MA47_03260, A0A0A2DMT4)
  5-[(5-phospho-1-deoxy-D-ribulos-1-ylimino)methylamino]-1-(5-phospho-beta-D-ribosyl)imidazole-4-carboxamide + L-glutamine = D-erythro-1-(imidazol-4-yl)glycerol 3-phosphate + 5-amino-1-(5-phospho-beta-D-ribosyl)imidazole-4-carboxamide + L-glutamate + H(+) [RHEA:24793]
  L-glutamine + H2O = L-glutamate + NH4(+) [RHEA:15889]
Step 6 of 9: imidazoleglycerol-phosphate dehydratase (EC 4.2.1.19). Genes: hisB (MA47_03270, A0A0A2DMK6)
  D-erythro-1-(imidazol-4-yl)glycerol 3-phosphate = 3-(imidazol-4-yl)-2-oxopropyl phosphate + H2O [RHEA:11040]
Step 7 of 9: histidinol-phosphate transaminase (EC 2.6.1.9). Genes: hisC (MA47_03275, A0A0A2DIY4)
  L-histidinol phosphate + 2-oxoglutarate = 3-(imidazol-4-yl)-2-oxopropyl phosphate + L-glutamate [RHEA:23744]
Step 8 of 9: histidinol-phosphatase (EC 3.1.3.15). Genes: MA47_02040 (A0A0A2DIP9)
  L-histidinol phosphate + H2O = L-histidinol + phosphate [RHEA:14465]
